A KEGG organism pathway
Organism: Leishmania braziliensis (Eukaryotes > Protists > Euglenozoa > Kinetoplasts)
Projected from a reference pathway through KEGG orthologs, so not all of it need apply to this organism.

[Genes]
LBRM_06_0270: putative ribonuclease H1 [K03469; EC 3.1.26.4]
LBRM_20_0420: hypothetical protein, unknown function [K03469; EC 3.1.26.4]
LBRM_13_0050: putative ribonuclease HII [K03470; EC 3.1.26.4]
LBRM_35_0420: putative ribonuclease HII [K03470; EC 3.1.26.4]
RPA1 (LBRM_28_1990): putative replication factor A, 51kDa subunit [K07466]
LBRM_15_1440: putative proliferative cell nuclear antigen (PCNA) [K04802]
LBRM_27_0270: putative flap endonuclease-1 (FEN-1) [K04799; EC 3.1.-.-]
LBRM_30_3480: putative DNA ligase I [K10747; EC 6.5.1.1, 6.5.1.6, 6.5.1.7]
LBRM_16_1600: putative DNA polymerase I alpha catalytic subunit [K02320; EC 2.7.7.7]
LBRM_32_1890: conserved hypothetical protein [K02321]
LBRM_22_0370: putative DNA primase small subunit [K02684; EC 2.7.7.102]
LBRM_03_0100: putative DNA primase large subunit [K02685]
LBRM_33_1960: putative DNA polymerase delta catalytic subunit [K02327; EC 2.7.7.7]
LBRM_34_4340: putative DNA polymerase epsilon catalytic subunit [K02324; EC 2.7.7.7]
LBRM_34_1700: putative DNA polymerase epsilon subunit B [K02325; EC 2.7.7.7]
LBRM_28_0920: putative minichromosome maintenance (MCM) complex subunit [K02540; EC 5.6.2.3]
LBRM_33_2980: putative minichromosome maintenance (MCM) complex subunit [K02541; EC 5.6.2.3]
LBRM_09_0250: putative minchromosome maintenance (MCM) complex subunit [K02212; EC 5.6.2.3]
LBRM_24_0920: putative minchromosome maintenance (MCM) complex subunit [K02209; EC 5.6.2.3]
LBRM_28_2580: putative DNA replication licensing factor [K02542; EC 5.6.2.3]
LBRM_32_3220: putative minichromosome maintenance (MCM) complex subunit [K02210; EC 5.6.2.3]
LBRM_15_0300: putative replication Factor A 28 kDa subunit [K10739]
LBRM_24_1000: putative replication factor C, subunit 1 [K10754]
LBRM_27_0660: putative replication factor C, subunit 4 [K10755]
LBRM_30_2590: putative replication factor C, subunit 2 [K10755]
LBRM_34_3160: putative replication factor C, subunit 3 [K10756]
LBRM_35_7070: putative replication factor C, subunit 5 [K10756]
LBRM_35_0760: putative ribonuclease H [K10743; EC 3.1.26.4]

Name of this pathway: DNA replication - Leishmania braziliensis
KEGG pathway lbz03030
Class: Genetic Information Processing > Replication and repair
